Organism: Beta vulgaris subsp. vulgaris
Source: MapMan bin assignment (MapMan store resource 534)

Genes assigned to this bin (4):
bv7_179780_yqkr, bv4_080130_icea, bv3_048040_tfgs, bv7_165200_roqm

MapMan bin: Protein translocation > nucleus > nucleocytoplasmic transport > cargo adaptor activities > cargo adaptor protein (IMP-alpha)
Identifier: 23.5.2.2.1
Parent bin: Protein translocation > nucleus > nucleocytoplasmic transport > cargo adaptor activities
